Organism: Lactobacillus porci. Proteins placed by automatic annotation (unreviewed entries).

Sub-pathway: (S)-malate from fumarate
Step 1 of 1: fumarate hydratase (EC 4.2.1.2). Genes: fumC (FYJ62_03570, A0A6A8MDM2)
  (S)-malate = fumarate + H2O [RHEA:12460]

Pathway: tricarboxylic acid cycle (carbohydrate metabolism) in Lactobacillus porci.
